Lelliottia_amnigena_S4_bc4_testmultiplegenomes (TheMEMOLab/SalmonMicrobialGenomeAtlas_SMGA): Folate biosynthesis
Organism: Lelliottia amnigena
15 reactions and 13 genes.
The model file names no subsystems; reactions are grouped by the subsystem or pathway that their identifiers have in BiGG, VMH, KEGG or MetaCyc, so a group may be only a fragment of its pathway.

1. GTP 8 9 hydrolase (R_rxn00302), EC 3.5.4.16
   H2O + GTP -> Formamidopyrimidine nucleoside triphosphate  (cytosol)
   Genes: Lelliottia_amnigena_S4_bc4__testmultiplegenomes.RAST.CDS.853

2. formamidopyrimidine nucleoside triphosphate amidohydrolase (R_rxn03419), EC 3.5.4.16
   H2O + Formamidopyrimidine nucleoside triphosphate <-> H+ + Formate + 2,5-Diaminopyrimidine nucleoside triphosphate  (cytosol)
   Genes: Lelliottia_amnigena_S4_bc4__testmultiplegenomes.RAST.CDS.853

3. 2 5 Diaminopyrimidine nucleoside triphosphate mutase (R_rxn03421), EC 3.5.4.16
   2,5-Diaminopyrimidine nucleoside triphosphate <-> 2,5-Diamino-6-(5-triphosphoryl-3,4-trihydroxy-2-oxopentyl)- amino-4-oxopyrimidine  (cytosol)
   Genes: Lelliottia_amnigena_S4_bc4__testmultiplegenomes.RAST.CDS.853

4. 2 Amino 4 hydroxy 6 erythro 1 2 3 trihydroxypropyl dihydropteridine triphosphate hydrolase (R_rxn03174), EC 3.5.4.16
   2,5-Diamino-6-(5-triphosphoryl-3,4-trihydroxy-2-oxopentyl)- amino-4-oxopyrimidine -> H2O + 2-Amino-4-hydroxy-6-(erythro-1,2,3-trihydroxypropyl)dihydropteridine triphosphate  (cytosol)
   Genes: Lelliottia_amnigena_S4_bc4__testmultiplegenomes.RAST.CDS.3627 or Lelliottia_amnigena_S4_bc4__testmultiplegenomes.RAST.CDS.853

5. 2 Amino 4 hydroxy 6 erythro 1 2 3 trihydroxypropyl dihydropteridine triphosphate phosphohydrolase alkaline optimum (R_rxn03167), EC 3.1.3.1
   3 H2O + 2-Amino-4-hydroxy-6-(erythro-1,2,3-trihydroxypropyl)dihydropteridine triphosphate -> 3 H+ + 3 Phosphate + Dihydroneopterin  (cytosol)
   Genes: Lelliottia_amnigena_S4_bc4__testmultiplegenomes.RAST.CDS.3278

6. 2 amino 4 hydroxy 6 D erythro 1 2 3 trihydroxypropyl 7 8 dihydropteridine glycolaldehyde lyase (R_rxn02504), EC 4.1.2.25
   Dihydroneopterin <-> Glycolaldehyde + 6-hydroxymethyl dihydropterin  (cytosol)
   Genes: Lelliottia_amnigena_S4_bc4__testmultiplegenomes.RAST.CDS.1662

7. 2 amino 4 hydroxy 6 hydroxymethyl 7 8 dihydropteridine 4 aminobenzoate 2 amino 4 hydroxydihydropteridine 6 methenyltransferase (R_rxn02200), EC 2.5.1.15
   4-Aminobenzoate + 6-hydroxymethyl dihydropterin <-> H2O + Dihydropteroate  (cytosol)
   Genes: Lelliottia_amnigena_S4_bc4__testmultiplegenomes.RAST.CDS.1786 or Lelliottia_amnigena_S4_bc4__testmultiplegenomes.RAST.CDS.3149

8. 7 8 dihydropteroate L glutamate ligase ADP forming (R_rxn01603), EC 6.3.2.12, 6.3.2.17
   ATP + L-Glutamate + Dihydropteroate -> H+ + ADP + Phosphate + 7,8-Dihydrofolate  (cytosol)
   Genes: (Lelliottia_amnigena_S4_bc4__testmultiplegenomes.RAST.CDS.978 or Lelliottia_amnigena_S4_bc4__testmultiplegenomes.RAST.CDS.977) and (Lelliottia_amnigena_S4_bc4__testmultiplegenomes.RAST.CDS.978 or Lelliottia_amnigena_S4_bc4__testmultiplegenomes.RAST.CDS.977)

9. ATP 2 amino 4 hydroxy 6 hydroxymethyl 7 8 dihydropteridine 6 pyrophosphotransferase (R_rxn02503), EC 2.7.6.3
   ATP + 6-hydroxymethyl dihydropterin -> H+ + AMP + 6-hydroxymethyl-dihydropterin pyrophosphate  (cytosol)
   Genes: Lelliottia_amnigena_S4_bc4__testmultiplegenomes.RAST.CDS.3149

10. 2 amino 4 hydroxy 6 hydroxymethyl 7 8 dihydropteridine diphosphate 4 aminobenzoate 2 amino 4 hydroxydihydropteridine 6 methenyltransferase (R_rxn02201), EC 2.5.1.15
   4-Aminobenzoate + 6-hydroxymethyl-dihydropterin pyrophosphate -> H+ + Diphosphate + Dihydropteroate  (cytosol)
   Genes: Lelliottia_amnigena_S4_bc4__testmultiplegenomes.RAST.CDS.1786 or Lelliottia_amnigena_S4_bc4__testmultiplegenomes.RAST.CDS.3149

11. R04638 (R_rxn03173), EC 3.6.1.-, 3.6.1.67
   H2O + 2-Amino-4-hydroxy-6-(erythro-1,2,3-trihydroxypropyl)dihydropteridine triphosphate -> 2 H+ + Diphosphate + Dihydroneopterin monophosphate  (cytosol)
   Genes: Lelliottia_amnigena_S4_bc4__testmultiplegenomes.RAST.CDS.455

12. chorismate L glutamine aminotransferase (R_rxn01257), EC 2.6.1.85
   L-Glutamine + Chorismate <-> L-Glutamate + 4-amino-4-deoxychorismate  (cytosol)
   Genes: Lelliottia_amnigena_S4_bc4__testmultiplegenomes.RAST.CDS.1979 or Lelliottia_amnigena_S4_bc4__testmultiplegenomes.RAST.CDS.399

13. 4 amino 4 deoxychorismate pyruvate lyase (R_rxn03841), EC 4.1.3.38
   4-amino-4-deoxychorismate -> H+ + Pyruvate + 4-Aminobenzoate  (cytosol)
   Genes: Lelliottia_amnigena_S4_bc4__testmultiplegenomes.RAST.CDS.4012

14. 5 6 7 8 tetrahydrobiopterin NAD plus oxidoreductase (R_rxn01313), EC 1.5.1.34, 1.6.99.7
   H+ + Nicotinamide adenine dinucleotide - reduced + 6,7-Dihydrobiopterin <-> Nicotinamide adenine dinucleotide + Tetrahydrobiopterin  (cytosol)
   Genes: Lelliottia_amnigena_S4_bc4__testmultiplegenomes.RAST.CDS.3466

15. 5 6 7 8 tetrahydrobiopterin NADP plus oxidoreductase (R_rxn01314), EC 1.5.1.34
   H+ + Nicotinamide adenine dinucleotide phosphate - reduced + 6,7-Dihydrobiopterin <-> Nicotinamide adenine dinucleotide phosphate + Tetrahydrobiopterin  (cytosol)
   Genes: Lelliottia_amnigena_S4_bc4__testmultiplegenomes.RAST.CDS.3466

Genes: Lelliottia_amnigena_S4_bc4__testmultiplegenomes.RAST.CDS.853, Lelliottia_amnigena_S4_bc4__testmultiplegenomes.RAST.CDS.1979, Lelliottia_amnigena_S4_bc4__testmultiplegenomes.RAST.CDS.399, Lelliottia_amnigena_S4_bc4__testmultiplegenomes.RAST.CDS.3466, Lelliottia_amnigena_S4_bc4__testmultiplegenomes.RAST.CDS.978, Lelliottia_amnigena_S4_bc4__testmultiplegenomes.RAST.CDS.977, Lelliottia_amnigena_S4_bc4__testmultiplegenomes.RAST.CDS.1786, Lelliottia_amnigena_S4_bc4__testmultiplegenomes.RAST.CDS.3149, Lelliottia_amnigena_S4_bc4__testmultiplegenomes.RAST.CDS.1662, Lelliottia_amnigena_S4_bc4__testmultiplegenomes.RAST.CDS.3278, Lelliottia_amnigena_S4_bc4__testmultiplegenomes.RAST.CDS.455, Lelliottia_amnigena_S4_bc4__testmultiplegenomes.RAST.CDS.3627, Lelliottia_amnigena_S4_bc4__testmultiplegenomes.RAST.CDS.4012